EMBL GEMs Geobacter lovleyi SZ: Inorganic Ion Transport and Metabolism
Organism: Geobacter lovleyi SZ
21 reactions and 27 genes.
The model file names no subsystems; reactions are grouped by the subsystem or pathway that their identifiers have in BiGG, VMH, KEGG or MetaCyc, so a group may be only a fragment of its pathway.

reaction | equation | compartment | EC | gene rule | PMID
Cadmium (+2) transport in via permease (no H+) | Cadmium [periplasm] → Cadmium [cytosol] | several | - | - | -
Chloride transport out via proton antiport (2:1) (periplasm) | H+ [cytosol] + 2 Chloride [periplasm] → 2 Chloride [cytosol] + H+ [periplasm] | several | - | - | -
Copper (Cu+2) ABC transporter (periplasm) | ATP [cytosol] + Cu2+ [cytosol] + H2O [cytosol] → ADP [cytosol] + H+ [cytosol] + Phosphate [cytosol] + Cu2+ [periplasm] | several | 3.6.3.4 | WP_012470955.1 | -
Iron (II) transport via ABC system (periplasm) | ATP [cytosol] + H2O [cytosol] + Fe2+ [periplasm] → ADP [cytosol] + Fe2+ [cytosol] + H+ [cytosol] + Phosphate [cytosol] | several | - | WP_012468259.1 or WP_012469083.1 or WP_012470182.1 | -
Fe-enterobactin transport via ABC system (periplasm) | ATP [cytosol] + H2O [cytosol] + Fe-enterobactin [periplasm] → ADP [cytosol] + Fe-enterobactin [cytosol] + H+ [cytosol] + Phosphate [cytosol] | several | 3.6.3.34 | - | -
Fe-enterobactin reduction (Fe(III)-unloading) | 2 Fe-enterobactin + Reduced FMN → 2 Enterochelin + 2 Fe2+ + FMN + 2 H+ | cytosol | - | - | -
Enterochelin transport (secretion periplasm) | Enterochelin [periplasm] + H+ [periplasm] → H+ [cytosol] + Enterochelin [extracellular space] | several | - | WP_012468254.1 | -
Magnesium (Mg+2) ABC transporter (ubtake, periplasm) | ATP [cytosol] + H2O [cytosol] + Magnesium [periplasm] → ADP [cytosol] + H+ [cytosol] + Magnesium [cytosol] + Phosphate [cytosol] | several | 3.6.3.2 | WP_012469390.1 or WP_012470618.1 | -
Manganese Mn2 transport via ABC system periplasm | ATP [cytosol] + H2O [cytosol] + Mn2+ [periplasm] → ADP [cytosol] + H+ [cytosol] + Mn2+ [cytosol] + Phosphate [cytosol] | several | 3.6.3.35 | WP_012469888.1 and WP_012469889.1 and WP_012469890.1 | -
Molybdate transport via ABC system (periplasm) | ATP [cytosol] + H2O [cytosol] + Molybdate [periplasm] → ADP [cytosol] + H+ [cytosol] + Molybdate [cytosol] + Phosphate [cytosol] | several | 3.6.3.29 | WP_012468534.1 and WP_012468535.1 | -
Nitrious oxide transport (diffusion) | Nitrous oxide [periplasm] ⇌ Nitrous oxide [cytosol] | several | - | none (spontaneous) | -
Sodium proton antiporter (H:NA is 2) (periplasm) | Sodium [cytosol] + 2 H+ [periplasm] → 2 H+ [cytosol] + Sodium [periplasm] | several | - | WP_012468921.1 or WP_012469456.1 or WP_012469876.1 | -
Ammonia reversible transport (periplasm) | Ammonium [periplasm] ⇌ Ammonium [cytosol] | several | - | none (spontaneous) | -
Nickel transport via ABC system (uptake, periplasm) | ATP [cytosol] + H2O [cytosol] + Nickel [periplasm] → ADP [cytosol] + H+ [cytosol] + Nickel [cytosol] + Phosphate [cytosol] | several | 3.6.3.24 | WP_012470809.1 and WP_012470811.1 and WP_041242941.1 | -
Nitrate transport in via nitrite antiport (periplasm) | Nitrite [cytosol] + Nitrate [periplasm] → Nitrate [cytosol] + Nitrite [periplasm] | several | - | WP_012468297.1 | -
Phosphate reversible transport via symport (periplasm) | H+ [periplasm] + Phosphate [periplasm] ⇌ H+ [cytosol] + Phosphate [cytosol] | several | - | WP_012468670.1 | -
Phosphate transport via ABC system (uptake, periplasm) | ATP [cytosol] + H2O [cytosol] + Phosphate [periplasm] → ADP [cytosol] + H+ [cytosol] + 2 Phosphate [cytosol] | several | 3.6.3.27 | WP_012468700.1 and WP_012468701.1 and WP_012468703.1 and WP_049759773.1 | -
Sulfate transport via ABC system (periplasm) | ATP [cytosol] + H2O [cytosol] + Sulfate [periplasm] → ADP [cytosol] + H+ [cytosol] + Phosphate [cytosol] + Sulfate [cytosol] | several | 3.6.3.25 | - | -
Zinc (Zn+2) transport via ABC system (periplasm) | ATP [cytosol] + H2O [cytosol] + Zinc [periplasm] → ADP [cytosol] + H+ [cytosol] + Phosphate [cytosol] + Zinc [cytosol] | several | 3.6.3.5 | WP_012469888.1 and WP_012469889.1 and WP_012469890.1 | -
Potassium transport in via proton symport (periplasm) | H+ [periplasm] + Potassium [periplasm] → H+ [cytosol] + Potassium [cytosol] | several | - | WP_012471252.1 or WP_012471255.1 | -
Potassium transport out via proton antiport (periplasm) | Potassium [cytosol] + H+ [periplasm] → H+ [cytosol] + Potassium [periplasm] | several | - | WP_012469832.1 | -

Genes: WP_012470955.1, WP_012468259.1, WP_012469083.1, WP_012470182.1, WP_012468254.1, WP_012471252.1, WP_012471255.1, WP_012469832.1, WP_012469390.1, WP_012470618.1, WP_012469888.1, WP_012469889.1, WP_012469890.1, WP_012468534.1, WP_012468535.1, WP_012468921.1, WP_012469456.1, WP_012469876.1, WP_012470809.1, WP_012470811.1, WP_041242941.1, WP_012468297.1, WP_012468670.1, WP_012468700.1, WP_012468701.1, WP_012468703.1, WP_049759773.1